A KEGG organism pathway
Organism: Arcanobacterium haemolyticum (Prokaryotes > Bacteria > Actinomycetota > Arcanobacterium)
Genes are placed on KEGG's reference pathway by orthology. The organism may not use every step.

Reaction sequence 1
Step 1: L-Serine => O-Acetyl-L-serine. L-Serine + Acetyl-CoA <=> O-Acetyl-L-serine + CoA (R00586, EC 2.3.1.30). Catalysed by serine O-acetyltransferase: Arch_0476.
Step 2: O-Acetyl-L-serine + Hydrogen sulfide => L-Cysteine. O-Acetyl-L-serine + Hydrogen sulfide <=> L-Cysteine + Acetate (R00897, EC 2.5.1.47). Catalysed by cysteine synthase: Arch_0477.

Further reactions
* Dimethyl sulfoxide => Dimethyl sulfide. Dimethyl sulfide + Menaquinone + H2O <=> Dimethyl sulfoxide + Menaquinol (R09501, EC 1.8.5.3). Catalysed by anaerobic dimethyl sulfoxide reductase subunit A: Arch_1256; anaerobic dimethyl sulfoxide reductase subunit B: Arch_1255.
* Thiosulfate => Sulfite. Thiosulfate + Cyanide ion <=> Sulfite + Thiocyanate (R01931, EC 2.8.1.1). Catalysed by thiosulfate sulfurtransferase: Arch_1463.

Compounds on the reference map, across all species
Acetate; Succinate; 3'-Phosphoadenylyl sulfate; Adenosine 3',5'-bisphosphate; Sulfate; L-Serine; L-Methionine; Acetaldehyde; Sulfur; Sulfite; L-Cysteine; L-Homocysteine; Propanoate; Adenylyl sulfate; Taurine; L-Homoserine; Hydrogen sulfide; Thiosulfate; Methanethiol; Acrylic acid; Dimethyl sulfide; Propenoyl-CoA; O-Acetyl-L-serine; 3-Hydroxypropanoate; O-Succinyl-L-homoserine; 4-Methylthio-2-oxobutanoic acid; Trithionate; Tetrathionate; S-Methyl-L-methionine; 2-(Methylthio)ethanesulfonate; S,S-Dimethyl-beta-propiothetin; 3-(Methylthio)propanoate; Dimethyl sulfone; Dimethyl sulfoxide; Methanesulfonic acid; Alkanesulfonate; S-Sulfanylglutathione; Polysulfide; 3-(Methylthio)propanoyl-CoA; 3-(Methylthio)acryloyl-CoA; (2R)-2-Hydroxy-4-(methylsulfanyl)butanoate; (2R)-4-(Dimethylsulfaniumyl)-2-hydroxybutanoate; Protein-trisulfide; 3-Aminopropyl(dimethyl)sulfanium; 3-Dimethylsulfoniopropionaldehyde

This pathway is Sulfur metabolism - Arcanobacterium haemolyticum.
KEGG pathway ahe00920
Class: Metabolism > Energy metabolism

Sulfur is an essential element for life and the metabolism of organic sulfur compounds plays an important role in the global sulfur cycle. Sulfur occurs in various oxidation states ranging from +6 in sulfate to -2 in sulfide (H2S). Sulfate reduction can occur in both an energy consuming assimilatory pathway and an energy producing dissimilatory pathway. The assimilatory pathway, which is found in a wide range of organisms, produces reduced sulfur compounds for the biosynthesis of S-containing amino acids and does not lead to direct excretion of sulfide. In the dissimilatory pathway, which is restricted to obligatory anaerobic bacterial and archaeal lineages, sulfate (or sulfur) is the terminal electron acceptor of the respiratory chain producing large quantities of inorganic sulfide. Both pathways start from the activation of sulfate by reaction with ATP to form adenylyl sulfate (APS). In the assimilatory pathway APS is converted to 3'-phosphoadenylyl sulfate (PAPS) and then reduced to sulfite, and sulfite is further reduced to sulfide by the assimilatory sulfite reductase. In the dissimilatory pathway APS is directly reduced to sulfite, and sulfite is further reduced to sulfide by the dissimilatory sulfite reductase. The capacity for oxidation of sulfur is quite widespread among bacteria and archaea, comprising phototrophs and chemolithoautotrophs. The SOX (sulfur-oxidation) system is a well-known sulfur oxidation pathway and is found in both photosynthetic and non-photosynthetic sulfur-oxidizing bacteria. Green sulfur bacteria and purple sulfur bacteria carry out anoxygenic photosynthesis with reduced sulfur compounds such as sulfide and elemental sulfur, as well as thiosulfate (in some species with the SOX system), as the electron donor for photoautotrophic growth. In some chemolithoautotrophic sulfur oxidizers (such as Thiobacillus denitrificans), it has been suggested that dissimilatory sulfur reduction enzymes operate in the reverse direction, forming a sulfur oxidation pathway from sulfite to APS and then to sulfate.

Modules complete in this genome
* Cysteine biosynthesis, serine => cysteine (M00021)

Related pathways
* Glycine, serine and threonine metabolism; Cysteine and methionine metabolism; Propanoate metabolism; Methane metabolism; Other carbon fixation pathways
